Nucleotides and nucleic acids in Bacillus gobiensis FJAT 4402
Subsystem of EMBL GEMs Bacillus gobiensis FJAT 4402, a genome-scale metabolic model of Bacillus gobiensis FJAT 4402. It holds 14 reactions and 10 genes.
The model file names no subsystems; reactions are grouped by the subsystem or pathway that their identifiers have in BiGG, VMH, KEGG or MetaCyc, so a group may be only a fragment of its pathway.

1. 3  nucleotidase  3  AMP, EC 3.1.3.6
   H2O + 3'-AMP -> Adenosine + Phosphate  (cytosol)
   Genes: WP_098945171.1

2. 3  nucleotidase  3  UMP, EC 3.1.3.6
   H2O + 3'-UMP -> Phosphate + Uridine  (cytosol)
   Genes: WP_098945171.1

3. 3  nucleotidase  3  cMP, EC 3.1.3.6
   H2O + 3'-cmp -> Cytidine + Phosphate  (cytosol)
   Genes: WP_098945171.1

4. 3  nucleotidase  guanosine 3  phosphate, EC 3.1.3.6
   H2O + 3'-GMP -> Guanosine + Phosphate  (cytosol)
   Genes: WP_098945171.1

5. Deoxycytidine kinase, EC 2.7.1.145, 2.7.1.213, 2.7.1.74
   ATP + Deoxycytidine -> ADP + DCMP + H+  (cytosol)
   Genes: WP_053605068.1

6. Deoxyinosine kinase
   ATP + Deoxyinosine -> ADP + DIMP  (cytosol)
   Genes: WP_053605069.1

7. NAD kinase  GTP, EC 2.7.1.23
   GTP + NAD+ -> GDP + H+ + NADP+  (cytosol)
   Genes: WP_053605967.1

8. NAD kinase  dATP, EC 2.7.1.23
   DATP + NAD+ -> DADP + H+ + NADP+  (cytosol)
   Genes: WP_053605967.1

9. NAD kinase  dGTP, EC 2.7.1.23
   DGTP + NAD+ -> DGDP + H+ + NADP+  (cytosol)
   Genes: WP_053605967.1

10. NAD kinase  dCTP, EC 2.7.1.23
   DCTP + NAD+ -> DCDP + H+ + NADP+  (cytosol)
   Genes: WP_053605967.1

11. NAD kinase  dTTP, EC 2.7.1.23
   DTTP + NAD+ -> DTDP + H+ + NADP+  (cytosol)
   Genes: WP_053605967.1

12. Phosphoribosylformylglycinamidine synthase, EC 6.3.5.3
   ATP + N2-Formyl-N1-(5-phospho-D-ribosyl)glycinamide + L-Glutamine + H2O -> ADP + 2-(Formamido)-N1-(5-phospho-D-ribosyl)acetamidine + L-Glutamate + 2 H+ + Phosphate  (cytosol)
   Genes: WP_053605746.1 and WP_053605747.1 and WP_053605748.1

13. Phosphoribosylaminoimidazole synthetase, EC 6.3.3.1
   ATP + 2-(Formamido)-N1-(5-phospho-D-ribosyl)acetamidine -> ADP + 5-amino-1-(5-phospho-D-ribosyl)imidazole + H+ + Phosphate  (cytosol)
   Genes: WP_053605750.1

14. Uricase, EC 1.7.3.3
   2 H2O + O2 + Urate -> Allantoin + CO2 + Hydrogen peroxide  (cytosol)
   Genes: WP_053604051.1 or WP_053604052.1

Genes: WP_098945171.1, WP_053605068.1, WP_053605069.1, WP_053605967.1, WP_053605750.1, WP_053605746.1, WP_053605747.1, WP_053605748.1, WP_053604051.1, WP_053604052.1